Organism: Daucus carota
Source: MapMan bin assignment (PLAZA 5.0)

Genes assigned to this bin (6):
DCAR_006512 DCAR_006955 DCAR_008944 DCAR_010594 DCAR_012066 DCAR_020334

MapMan bin: Cytoskeleton organisation > microfilament network > actin polymerisation > SCAR/WAVE ARP2/3-activating complex > component ABIL
Identifier: 20.2.2.2.5
Parent bin: Cytoskeleton organisation > microfilament network > actin polymerisation > SCAR/WAVE ARP2/3-activating complex
